FMN biosynthesis in Flammeovirga pacifica

Class: Cofactor biosynthesis. Proteins placed by automatic annotation (unreviewed entries).

Sub-pathway: FMN from riboflavin (ATP route)
Step 1 of 1: riboflavin kinase (EC 2.7.1.26); FAD synthase (EC 2.7.7.2). Genes: NH26_17340 (A0A1S1Z416)
  riboflavin + ATP = FMN + ADP + H(+) [RHEA:14357]
  FMN + ATP + H(+) = FAD + diphosphate [RHEA:17237]
